# Th17 cell differentiation - Sciurus carolinensis (gray squirrel)
KEGG pathway ncar04659
Organism: Sciurus carolinensis (gray squirrel) (Eukaryotes > Animals > Mammals > Rodents)
The steps and any description are KEGG's general ones. This genome's genes are matched to them by orthology.
Class: Organismal Systems > Immune system

Interleukin (IL)-17-producing helper T (Th17) cells serve as a subset of CD4+ T cells involved in epithelial cell- and neutrophil mediated immune responses against extracellular microbes and in the pathogenesis of autoimmune diseases. In vivo, Th17 differentiation requires antigen presentation and co-stimulation, and activation of antigen presenting-cells (APCs) to produce TGF-beta, IL-6, IL-1, IL-23 and IL-21. This initial activation results in the activation and up-regulation of STAT3, ROR(gamma)t and other transcriptional factors in CD4+ T cells, which bind to the promoter regions of the IL-17, IL-21 and IL-22 genes and induce IL-17, IL-21 and IL-22. In contrast, the differentiation of Th17 cells and their IL-17 expression are negatively regulated by IL-2, Th2 cytokine IL-4, IL-27 and Th1 cytokine IFN-gamma through STAT5, STAT6 and STAT1 activation, respectively. Retinoid acid and the combination of IL-2 and TGF-beta upregulate Foxp3, which also downregulates cytokines like IL-17 and IL-21. The inhibition of Th17 differentiation may serve as a protective strategy to 'fine-tune' the expression IL-17 so it does not cause excessive inflammation. Thus, balanced differentiation of Th cells is crucial for immunity and host protection.

Interactions and regulation (reference wiring, genes placed by orthology):
- Il1r1/Il1rap indirectly activates Mapk12 group (Mapk12, Mapk11, Mapk14, Mapk13, 124978202 [P38]) and Mtor.
- Mtor indirectly induces expression of Rorc and Rora.
- Mapk12 group indirectly induces expression of Rorc and Rora.
- Tgfb1 activates Tgfbr1/Tgfbr2.
- Tgfbr1/Tgfbr2 activates Smad2/Smad3/Smad4.
- Smad2/Smad3/Smad4 induces expression of Rorc, Rora and Il23r/Il12rb1.
- Il21 activates the complex of Jak1/Jak3 + Il21r/Il2rg.
- Il6 activates the complex of Jak1/Jak2 + Il6r/Il6st.
- Il23a activates the complex of Jak2 + Tyk2 + Il23r/Il12rb1.
- Il21r/Il2rg activates Stat3.
- Stat3 induces expression of Rorc, Rora, Hif1a, Il23r/Il12rb1, Il17a, Il17f, Il21 and Il22.
- Il6r/Il6st activates Stat3.
- Il23r/Il12rb1 activates Stat3.
- Cd4 binds Lck.
- Lck activates 124963657 [ZAP70].
- 124963657 [ZAP70] activates Lat.
- Lat activates Plcg1.
- Lat indirectly activates Mapk3/Mapk1, Mapk12 group and Mapk8/Mapk9/Mapk10.
- Plcg1 activates D-myo-Inositol 1,4,5-trisphosphate and Diacylglycerol.
- Diacylglycerol activates Prkcq.
- Mapk12 group activates Fam228a/Jun by phosphorylation.
- Mapk3/Mapk1 activates Fos by phosphorylation.
- Mapk8/Mapk9/Mapk10 activates Fam228a/Jun by phosphorylation.
- Calcium cation activates Ppp3cc group (Ppp3cc, Ppp3cb, Ppp3ca, Ppp3r1, Ppp3r2).
- Ppp3cc group activates Nfatc2/Nfatc1/Nfatc3 by dephosphorylation.
- Nfatc2/Nfatc1/Nfatc3 induces expression of Il17a, Il17f, Il21 and Il22.
- The complex of Hsp90aa1/Hsp90ab1/124983444 [HSP90A] + Ahr indirectly activates Il17a, Il17f, Il21 and Il22.
- The complex of Rorc + Rora induces expression of Il17a, Il17f, Il21 and Il22.
- The complex of 124959811 [CD3E] + 124958812 [CD3G] + 124958813 [CD3D] + Cd247 binds 124963657 [ZAP70].
- Chuk/Ikbkb/Ikbkg phosphorylates Nfkbib/Nfkbia/Nfkbie.
- Il4 activates the complex of Jak1/Jak3 + Il4r/Il2rg.
- Il4r/Il2rg activates Stat6.
- Stat6 induces expression of Gata3.
- Gata3 represses expression of Rorc.
- Il27/Ebi3 activates the complex of Il27ra + Jak1/Jak2 + Tyk2.
- Ifng activates the complex of Jak1/Jak2 + Ifngr1/Ifngr2.
- Il27ra activates Stat1.
- Stat1 induces expression of Tbx21.
- Ifngr1/Ifngr2 activates Stat1.
- Tbx21 inhibits Runx1.
- Runx1 induces expression of Rorc.
- Smad2/Smad3/Smad4 induces expression of Foxp3.
- Il2 activates the complex of Jak1/Jak3 + Il2ra/Il2rb/Il2rg.
- Retinoate indirectly activates the complex of Rara + Rxra/Rxrb/Rxrg.
- The complex of Rara + Rxra/Rxrb/Rxrg induces expression of Foxp3.
- Il2ra/Il2rb/Il2rg activates 124980612 [STAT5A]/124979870 [STAT5B].
- 124980612 [STAT5A]/124979870 [STAT5B] induces expression of Foxp3.
- Foxp3 binds Runx1.
- Foxp3 inhibits Rorc.
- Rorc induces expression of Il17a, Il17f, Il21 and Il22.

Genes:
- Plcg1 (124977089): 1-phosphatidylinositol 4,5-bisphosphate phosphodiesterase gamma-1 [K01116; EC 3.1.4.11]
- Nfkb1 (124994613): nuclear factor NF-kappa-B p105 subunit [K02580]
- Nfkbib (124966815): NF-kappa-B inhibitor beta [K02581]
- Hsp90aa1 (124977378): heat shock protein HSP 90-alpha [K04079]
- 124983444: heat shock protein HSP 90-beta-like [K04079]
- Hsp90ab1 (124988389): heat shock protein HSP 90-beta [K04079]
- Ppp3cc (124982403): serine/threonine-protein phosphatase 2B catalytic subunit gamma isoform isoform X1 [K04348; EC 3.1.3.16]
- Ppp3cb (124984768): serine/threonine-protein phosphatase 2B catalytic subunit beta isoform isoform X1 [K04348; EC 3.1.3.16]
- Ppp3ca (124994051): serine/threonine-protein phosphatase 2B catalytic subunit alpha isoform isoform X1 [K04348; EC 3.1.3.16]
- Mapk3 (124970294): mitogen-activated protein kinase 3 [K04371; EC 2.7.11.24]
- Mapk1 (124990635): LOW QUALITY PROTEIN: mitogen-activated protein kinase 1-like [K04371; EC 2.7.11.24]
- Fos (124977967): protein c-Fos [K04379]
- Il1r1 (124962993): interleukin-1 receptor type 1-like isoform X1 [K04386]
- Tgfbr2 (124968435): TGF-beta receptor type-2 [K04388; EC 2.7.11.30]
- Mapk8 (124984745): mitogen-activated protein kinase 8 isoform X1 [K04440; EC 2.7.11.24]
- Mapk9 (124986765): mitogen-activated protein kinase 9 isoform X1 [K04440; EC 2.7.11.24]
- Mapk10 (124994121): mitogen-activated protein kinase 10 isoform X1 [K04440; EC 2.7.11.24]
- 124978202: mitogen-activated protein kinase 14-like isoform X1 [K04441; EC 2.7.11.24]
- Mapk12 (124982485): mitogen-activated protein kinase 12 isoform X1 [K04441; EC 2.7.11.24]
- Mapk11 (124982486): LOW QUALITY PROTEIN: mitogen-activated protein kinase 11-like [K04441; EC 2.7.11.24]
- Mapk14 (124988515): mitogen-activated protein kinase 14 isoform X1 [K04441; EC 2.7.11.24]
- Mapk13 (124989076): mitogen-activated protein kinase 13 [K04441; EC 2.7.11.24]
- Nfatc1 (124965416): nuclear factor of activated T-cells, cytoplasmic 1 [K04446]
- Jak2 (124964444): LOW QUALITY PROTEIN: tyrosine-protein kinase JAK2-like [K04447; EC 2.7.10.2]
- Fam228a (124963740): transcription factor AP-1 [K04448]
- Jun (124991717): transcription factor AP-1 [K04448]
- Chuk (124985256): inhibitor of nuclear factor kappa-B kinase subunit alpha isoform X1 [K04467; EC 2.7.11.10]
- Smad2 (124965420): mothers against decapentaplegic homolog 2 [K04500]
- Smad4 (124965442): mothers against decapentaplegic homolog 4 [K04501]
- Tgfbr1 (124964432): TGF-beta receptor type-1 isoform X1 [K04674; EC 2.7.11.30]
- Ifng (124983352): interferon gamma [K04687]
- Stat3 (124978933): signal transducer and activator of transcription 3 [K04692]
- Il1rap (124992826): interleukin-1 receptor accessory protein isoform X1 [K04723]
- Nfkbia (124978214): NF-kappa-B inhibitor alpha [K04734]
- Rela (124960546): transcription factor p65 [K04735]
- Il6r (124986916): interleukin-6 receptor subunit alpha-like isoform X1 [K05055]
- Il6st (124986719): interleukin-6 receptor subunit beta isoform X1 [K05060]
- Il12rb1 (124969200): interleukin-12 receptor subunit beta-1-like isoform X1 [K05063]
- Il23r (124966449): interleukin-23 receptor-like [K05065]
- Il2ra (124961927): interleukin-2 receptor subunit alpha-like isoform X1 [K05068]
- Il2rb (124981877): LOW QUALITY PROTEIN: interleukin-2 receptor subunit beta-like [K05069]
- Il2rg (124972015): cytokine receptor common subunit gamma-like isoform X1 [K05070]
- Il4r (124970111): interleukin-4 receptor subunit alpha-like [K05071]
- Il21r (124970292): interleukin-21 receptor-like [K05075]
- Ifngr1 (124988784): interferon gamma receptor 1-like isoform X1 [K05132]
- Ifngr2 (124992912): interferon gamma receptor 2-like isoform X1 [K05133]
- Il6 (124990183): interleukin 6 [K05405]
- Il23a (124982636): interleukin 23 subunit alpha [K05426]
- Il2 (124994815): interleukin 2 [K05429]
- Il4 (124986432): interleukin 4 [K05430]
- Il21 (124995016): interleukin 21 [K05434]
- Il22 (124983899): interleukin 22 [K05445]
- Il17a (124988033): interleukin 17A [K05489]
- Il17f (124987989): interleukin 17F [K05494]
- Lck (124986736): tyrosine-protein kinase Lck [K05856; EC 2.7.10.2]
- Nfkbie (124988391): NF-kappa-B inhibitor epsilon [K05872]
- Ppp3r1 (124963548): calcineurin subunit B type 1 [K06268]
- Ppp3r2 (124963939): calcineurin subunit B type 2 [K06268]
- 124958813: T-cell surface glycoprotein CD3 delta chain [K06450]
- 124959811: T-cell surface glycoprotein CD3 epsilon chain [K06451]
- 124958812: T-cell surface glycoprotein CD3 gamma chain [K06452]
- Cd247 (124961812): T-cell surface glycoprotein CD3 zeta chain-like isoform X1 [K06453]
- Cd4 (124983047): T-cell surface glycoprotein CD4 [K06454]
- 124988626: HLA class II histocompatibility antigen, DRB1 beta chain-like [K06752]
- 124988659: mamu class II histocompatibility antigen, DR alpha chain-like [K06752]
- 124988700: HLA class II histocompatibility antigen, DO alpha chain-like [K06752]
- 124988738: HLA class II histocompatibility antigen, DP alpha 1 chain-like [K06752]
- 124988813: HLA class II histocompatibility antigen, DQ beta 1 chain-like [K06752]
- 124988856: HLA class II histocompatibility antigen, DM beta chain-like [K06752]
- 124988891: HLA class II histocompatibility antigen, DM alpha chain [K06752]
- 124988896: HLA class II histocompatibility antigen, DO beta chain-like [K06752]
- 124988919: HLA class II histocompatibility antigen, DQ alpha 2 chain-like [K06752]
- 124988998: HLA class II histocompatibility antigen, DQ alpha 1 chain-like [K06752]
- 124989317: HLA class II histocompatibility antigen, DP beta 1 chain-like [K06752]
- 124989318: HLA class II histocompatibility antigen, DQ beta 1 chain-like [K06752]
- 124989319: HLA class II histocompatibility antigen, DRB1 beta chain-like [K06752]
- Mtor (124979992): serine/threonine-protein kinase mTOR [K07203; EC 2.7.11.1]
- Ikbkb (124983354): inhibitor of nuclear factor kappa-B kinase subunit beta isoform X1 [K07209; EC 2.7.11.10]
- Ikbkg (124971778): inhibitor of nuclear factor kappa-B kinase subunit gamma [K07210]
- 124963657: tyrosine-protein kinase ZAP-70 isoform X1 [K07360; EC 2.7.10.2]
- Lat (124970317): linker for activation of T cells family member 1 [K07362]
- Hif1a (124976926): hypoxia-inducible factor 1 alpha [K08268]
- Runx1 (124992488): runt-related transcription factor 1 [K08367]
- Rxra (124964436): retinoid X receptor alpha [K08524]
- Rxrb (124988773): retinoid X receptor beta [K08525]
- Rxrg (124961684): retinoid X receptor gamma [K08526]
- Rara (124979933): retinoic acid receptor alpha isoform X1 [K08527]
- Rora (124977803): RAR-related orphan receptor alpha [K08532]
- Rorc (124984657): RAR-related orphan receptor gamma [K08534]
- Ahr (124991103): aryl hydrocarbon receptor-like [K09093]
- Foxp3 (124971755): forkhead box P3 [K10163]
- Tbx21 (124980665): T-box protein 21 [K10166]
- Jak1 (124977081): tyrosine-protein kinase JAK1 [K11217; EC 2.7.10.2]
- Jak3 (124968673): LOW QUALITY PROTEIN: tyrosine-protein kinase JAK3-like [K11218; EC 2.7.10.2]
- Tyk2 (124968696): non-receptor tyrosine-protein kinase TYK2-like isoform X1 [K11219; EC 2.7.10.2]
- Stat1 (124979200): signal transducer and activator of transcription 1 [K11220]
- 124980612: signal transducer and activator of transcription 5A [K11223]
- 124979870: signal transducer and activator of transcription 5B [K11224]
- Stat6 (124983249): signal transducer and activator of transcription 6 [K11225]
- Tgfb1 (124967085): transforming growth factor beta-1 proprotein isoform X1 [K13375]
- Nfatc2 (124977074): nuclear factor of activated T-cells, cytoplasmic 2 [K17332]
- Nfatc3 (124966545): nuclear factor of activated T-cells, cytoplasmic 3 [K17333]
- Gata3 (124961610): GATA-binding protein 3 [K17895]
- Prkcq (124962303): protein kinase C theta type isoform X1 [K18052; EC 2.7.11.13]
- Il27ra (124969348): LOW QUALITY PROTEIN: interleukin-27 receptor subunit alpha-like [K19598]
- Il27 (124970281): interleukin 27 subunit alpha [K22629]
- Smad3 (124973148): mothers against decapentaplegic homolog 3 [K23605]
- Ebi3 (124969579): interleukin 27 subunit beta [K24476]
